A KEGG organism pathway
Organism: Natronomonas salina (Prokaryotes > Archaea > Methanobacteriota > Natronomonas)
Projected from a reference pathway through KEGG orthologs, so not all of it need apply to this organism.

[Reactions]
  D-Glucose 1-phosphate <=> D-Glucose 6-phosphate (R08639, EC 5.4.2.2). Catalysed by phosphomannomutase / phosphoglucomutase: glmM (HWV07_16480).
  D-Glucose => D-Glucose 6-phosphate. ATP + D-Glucose <=> ADP + D-Glucose 6-phosphate (R00299, EC 2.7.1.2). Catalysed by glucokinase: HWV07_12455.
  D-Glucose 6-phosphate <=> D-Fructose 6-phosphate (R00771, EC 5.3.1.9). Catalysed by glucose-6-phosphate isomerase: HWV07_15840.
  alpha,alpha'-Trehalose 6-phosphate => alpha,alpha-Trehalose. alpha,alpha'-Trehalose 6-phosphate + H2O <=> alpha,alpha-Trehalose + Orthophosphate (R02778, EC 3.1.3.12). Catalysed by trehalose 6-phosphate phosphatase: otsB (HWV07_14245).
  Starch => D-Glucose. Starch + H2O <=> D-Glucose + Starch (R01790, EC 3.2.1.3). Catalysed by glucoamylase: HWV07_03380.
  Dextrin => D-Glucose. Dextrin + H2O <=> D-Glucose + Dextrin (R01791, EC 3.2.1.3). Catalysed by glucoamylase: HWV07_03380.

Name of this pathway: Starch and sucrose metabolism - Natronomonas salina
KEGG pathway nsal00500
Class: Metabolism > Carbohydrate metabolism
